Chromatin organisation > post-translational histone modification > histone acetylation > histone acetyltransferase (HAC/HPCAT)
Cucumis sativus L., MapMan bin assignment (PLAZA 5.0)

Identifier: 12.3.1.2
Parent bin: Chromatin organisation > post-translational histone modification > histone acetylation

Genes assigned to this bin (1):
- CsaV3_3G000040
